Adenosylcobalamin biosynthesis in Candidatus Pantoea soli

Class: Cofactor biosynthesis. Proteins placed by automatic annotation (unreviewed entries).

Sub-pathway: adenosylcobalamin from cob(II)yrinate a,c-diamide
Step 2 of 7: corrinoid adenosyltransferase (EC 2.5.1.17). Genes: cobO (D8B20_09165, A0A518XCW3)
  2 cob(II)alamin + reduced [electron-transfer flavoprotein] + 2 ATP = 2 adenosylcob(III)alamin + 2 triphosphate + oxidized [electron-transfer flavoprotein] + 3 H(+) [RHEA:28671]
  2 cob(II)yrinate a,c diamide + reduced [electron-transfer flavoprotein] + 2 ATP = 2 adenosylcob(III)yrinate a,c-diamide + 2 triphosphate + oxidized [electron-transfer flavoprotein] + 3 H(+) [RHEA:11528]

Sub-pathway: precorrin-2 from uroporphyrinogen III
Step 1 of 1: uroporphyrinogen-III C-methyltransferase (EC 2.1.1.107); precorrin-2 dehydrogenase (EC 1.3.1.76); sirohydrochlorin ferrochelatase (EC 4.99.1.4). Genes: cobA (D8B20_13570, A0A518XFE1)
  uroporphyrinogen III + 2 S-adenosyl-L-methionine = precorrin-2 + 2 S-adenosyl-L-homocysteine + H(+) [RHEA:32459]
  precorrin-2 + NAD(+) = sirohydrochlorin + NADH + 2 H(+) [RHEA:15613]
  siroheme + 2 H(+) = sirohydrochlorin + Fe(2+) [RHEA:24360]
